# Homologous recombination - Kribbella flavida
KEGG pathway kfl03440
Organism: Kribbella flavida (Prokaryotes > Bacteria > Actinomycetota > Kribbella)
The steps and any description are KEGG's general ones. This genome's genes are matched to them by orthology.
Class: Genetic Information Processing > Replication and repair

Genes
  Kfla_2212: single-strand binding protein [K03111]
  Kfla_7000: single-strand binding protein [K03111]
  Kfla_0004: DNA replication and repair protein RecF [K03629]
  Kfla_2444: DNA repair protein RecO [K03584]
  Kfla_0409: recombination protein RecR [K06187]
  Kfla_3003: recA protein [K03553]
  Kfla_3089: DNA polymerase I [K02335; EC 2.7.7.7]
  Kfla_4404: Holliday junction DNA helicase RuvA [K03550]
  Kfla_4403: Holliday junction DNA helicase RuvB [K03551; EC 5.6.2.4]
  Kfla_4405: crossover junction endodeoxyribonuclease RuvC [K01159; EC 3.1.21.10]
  Kfla_4808: ATP-dependent DNA helicase RecG [K03655; EC 5.6.2.4]
  Kfla_3944: exodeoxyribonuclease V, beta subunit [K03582; EC 3.1.11.5]
  Kfla_3945: exodeoxyribonuclease V, gamma subunit [K03583; EC 3.1.11.5]
  Kfla_3943: exodeoxyribonuclease V, alpha subunit [K03581; EC 3.1.11.5]
  Kfla_2902: DNA polymerase III, alpha subunit [K02337; EC 2.7.7.7]
  Kfla_0002: DNA polymerase III, beta subunit [K02338; EC 2.7.7.7]
  Kfla_2700: DNA polymerase III, beta subunit [K02338; EC 2.7.7.7]
  Kfla_0407: DNA polymerase III, subunits gamma and tau [K02343; EC 2.7.7.7]
  Kfla_2380: DNA polymerase III, delta subunit [K02340; EC 2.7.7.7]
  Kfla_0588: DNA-directed DNA polymerase [K02341; EC 2.7.7.7]
  Kfla_2797: DNA polymerase III, epsilon subunit [K02342; EC 2.7.7.7]
  Kfla_4594: Exonuclease RNase T and DNA polymerase III [K02342; EC 2.7.7.7]
  Kfla_4325: Primosomal protein N' (replication factor Y) - superfamily II helicase-like protein [K04066; EC 5.6.2.4]
